Heme O biosynthesis in Gillisia mitskevichiae

Class: Porphyrin-containing compound metabolism. Proteins placed by automatic annotation (unreviewed entries).

Sub-pathway: heme O from protoheme
Step 1 of 1: heme o synthase (EC 2.5.1.141). Genes: ctaB (BC962_0926, A0A495PZJ6)
  heme b + (2E,6E)-farnesyl diphosphate + H2O = Fe(II)-heme o + diphosphate [RHEA:28070]
